TRNA-queuosine biosynthesis in Arenimonas fontis

Class: tRNA modification. Proteins placed by automatic annotation (unreviewed entries).

Member: preQ1 synthase (EC 1.7.1.13). Genes: queF (F0415_10815, A0A5B2Z880)
  7-aminomethyl-7-carbaguanine + 2 NADP(+) = 7-cyano-7-carbaguanine + 2 NADPH + 3 H(+) [RHEA:13409]
Member: tRNA-guanosine(34) preQ1 transglycosylase (EC 2.4.2.29). Genes: tgt (F0415_10680, A0A5B2Z9K4)
  7-aminomethyl-7-carbaguanine + guanosine(34) in tRNA = 7-aminomethyl-7-carbaguanosine(34) in tRNA + guanine [RHEA:24104]
Member: S-adenosylmethionine:tRNA ribosyltransferase-isomerase (EC 2.4.99.17). Genes: queA (F0415_10685, A0A5B2ZAG3)
  7-aminomethyl-7-carbaguanosine(34) in tRNA + S-adenosyl-L-methionine = epoxyqueuosine(34) in tRNA + adenine + L-methionine + 2 H(+) [RHEA:32155]
Member: epoxyqueuosine reductase (EC 1.17.99.6). Genes: queG (F0415_02675, A0A5B2ZE05)
  epoxyqueuosine(34) in tRNA + AH2 = queuosine(34) in tRNA + A + H2O [RHEA:32159]
